Glutathione metabolism - Halobacteroides halobius
KEGG pathway hhl00480
Organism: Halobacteroides halobius (Prokaryotes > Bacteria > Clostridia > Halobacteroides)
The steps and any description are KEGG's general ones. This genome's genes are matched to them by orthology.
Only part of this genome's gene assignments is listed here.
Class: Metabolism > Metabolism of other amino acids

Reactions
- L-Glutamate => gamma-L-Glutamyl-L-cysteine. ATP + L-Glutamate + L-Cysteine <=> ADP + Orthophosphate + gamma-L-Glutamyl-L-cysteine (R00894, EC 6.3.2.2). Catalysed by glutamate---cysteine ligase: Halha_1392.
